Pathway: Ribosome biogenesis in eukaryotes - Haloarcula taiwanensis
KEGG pathway hta03008
Organism: Haloarcula taiwanensis (Prokaryotes > Archaea > Methanobacteriota > Haloarcula)
The steps and any description are KEGG's general ones. This genome's genes are matched to them by orthology.
Class: Genetic Information Processing > Translation

## Genes
- BVU17_07300: nucleolar [K14564]
- BVU17_03575: H/ACA RNA-protein complex component Nop10p [K11130]
- BVU17_10450: ribonuclease P [K03538; EC 3.1.26.5]
- BVU17_08570: ribonuclease P [K03537; EC 3.1.26.5]
- BVU17_08575: ribonuclease P [K03539; EC 3.1.26.5]
- BVU17_13675: GTP-binding protein [K06943]
- BVU17_00820: hypothetical protein [K07562]
- BVU17_01740: translation initiation factor IF-6 [K03264]
- BVU17_08560: rRNA metabolism protein [K14574]
- BVU17_05425: adenylate kinase [K18532; EC 2.7.4.3]
- BVU17_14135: serine protein kinase RIO [K07178; EC 2.7.11.1]
- BVU17_12255: serine/threonine protein phosphatase [K07179; EC 2.7.11.1]
